Protoporphyrin-IX biosynthesis in Chlorobaculum limnaeum

Class: Porphyrin-containing compound metabolism. Proteins placed by automatic annotation (unreviewed entries).

Sub-pathway: 5-aminolevulinate from L-glutamyl-tRNA(Glu)
Step 1 of 2: glutamyl-tRNA reductase (EC 1.2.1.70). Genes: hemA (BIU88_03585, A0A1D8D4I2)
  (S)-4-amino-5-oxopentanoate + tRNA(Glu) + NADP(+) = L-glutamyl-tRNA(Glu) + NADPH + H(+) [RHEA:12344]
Step 2 of 2: glutamate-1-semialdehyde 2,1-aminomutase (EC 5.4.3.8). Genes: hemL (BIU88_11695, A0A1D8D9V5)
  (S)-4-amino-5-oxopentanoate = 5-aminolevulinate [RHEA:14265]

Sub-pathway: coproporphyrinogen-III from 5-aminolevulinate
Step 1 of 4: porphobilinogen synthase (EC 4.2.1.24). Genes: BIU88_03560 (A0A1D8D6S4)
  2 5-aminolevulinate = porphobilinogen + 2 H2O + H(+) [RHEA:24064]
Step 3 of 4: uroporphyrinogen-III synthase (EC 4.2.1.75). Genes: BIU88_03575 (A0A1D8CWM5)
  hydroxymethylbilane = uroporphyrinogen III + H2O [RHEA:18965]
Step 4 of 4: uroporphyrinogen decarboxylase (EC 4.1.1.37). Genes: hemE (BIU88_10925, A0A1D8D2A5)
  uroporphyrinogen III + 4 H(+) = coproporphyrinogen III + 4 CO2 [RHEA:19865]

Sub-pathway: protoporphyrinogen-IX from coproporphyrinogen-III (AdoMet route)
Step 1 of 1: coproporphyrinogen dehydrogenase (EC 1.3.98.3). Genes: BIU88_09825 (A0A1D8CZP5)
  coproporphyrinogen III + 2 S-adenosyl-L-methionine = protoporphyrinogen IX + 2 5'-deoxyadenosine + 2 L-methionine + 2 CO2 [RHEA:15425]
